Biotin biosynthesis in Leeuwenhoekiella nanhaiensis

Class: Cofactor biosynthesis. Proteins placed by automatic annotation (unreviewed entries).

Sub-pathway: 7,8-diaminononanoate from 8-amino-7-oxononanoate (SAM route)
Step 1 of 1: adenosylmethionine--8-amino-7-oxononanoate transaminase (EC 2.6.1.62). Genes: bioA (CJ305_07175, A0A2G1VSJ2)
  (8S)-8-amino-7-oxononanoate + S-adenosyl-L-methionine = S-adenosyl-4-methylsulfanyl-2-oxobutanoate + (7R,8S)-7,8-diammoniononanoate [RHEA:16861]

Sub-pathway: biotin from 7,8-diaminononanoate
Step 1 of 2: dethiobiotin synthase (EC 6.3.3.3). Genes: bioD (CJ305_07170, A0A2G1VSI6)
  (7R,8S)-7,8-diammoniononanoate + CO2 + ATP = (4R,5S)-dethiobiotin + ADP + phosphate + 3 H(+) [RHEA:15805]
Step 2 of 2: biotin synthase (EC 2.8.1.6). Genes: bioB (CJ305_07190, A0A2G1VSN0)
  (4R,5S)-dethiobiotin + (sulfur carrier)-SH + 2 reduced [2Fe-2S]-[ferredoxin] + 2 S-adenosyl-L-methionine = (sulfur carrier)-H + biotin + 2 5'-deoxyadenosine + 2 L-methionine + 2 oxidized [2Fe-2S]-[ferredoxin] [RHEA:22060]
